Organism: Spinactinospora alkalitolerans. Proteins placed by automatic annotation (unreviewed entries).

Sub-pathway: L-kynurenine from L-tryptophan
Step 1 of 2: tryptophan 2,3-dioxygenase (EC 1.13.11.11). Genes: kynA (HDA32_004039, A0A852TY42)
  L-tryptophan + O2 = N-formyl-L-kynurenine [RHEA:24536]

Pathway: L-tryptophan degradation via kynurenine pathway (amino-acid degradation) in Spinactinospora alkalitolerans.
